EMBL GEMs Paraglaciecola psychrophila 170: Tyrosine, Tryptophan, and Phenylalanine Metabolism
Organism: Paraglaciecola psychrophila 170
20 reactions and 19 genes.
The model file names no subsystems; reactions are grouped by the subsystem or pathway that their identifiers have in BiGG, VMH, KEGG or MetaCyc, so a group may be only a fragment of its pathway.

- D-Erythrose 4-phosphate + H2O + Phosphoenolpyruvate => 2-Dehydro-3-deoxy-D-arabino-heptonate 7-phosphate + Phosphate in the cytosol. 3-deoxy-D-arabino-heptulosonate 7-phosphate synthetase (EC 2.5.1.54), encoded by WP_007639677.1 or WP_007641550.1.
- 2-Dehydro-3-deoxy-D-arabino-heptonate 7-phosphate => 3-Dehydroquinate + Phosphate in the cytosol. 3-dehydroquinate synthase (EC 4.2.3.4), encoded by WP_007641351.1.
- 3-Dehydroquinate => 3-Dehydroshikimate + H2O in the cytosol. 3-dehydroquinate dehydratase, irreversible (EC 4.2.1.10), encoded by WP_007638111.1.
- 3-Dehydroshikimate + H+ + Nicotinamide adenine dinucleotide phosphate - reduced <=> Nicotinamide adenine dinucleotide phosphate + Shikimate in the cytosol. Shikimate dehydrogenase (EC 1.1.1.282), encoded by WP_007634751.1.
- ATP + Shikimate => ADP + H+ + Shikimate 5-phosphate in the cytosol. Shikimate kinase (EC 2.7.1.71), encoded by WP_007641349.1.
- Phosphoenolpyruvate + Shikimate 5-phosphate <=> 5-O-(1-Carboxyvinyl)-3-phosphoshikimate + Phosphate in the cytosol. 3-phosphoshikimate 1-carboxyvinyltransferase (EC 2.5.1.19), encoded by WP_007637262.1.
- 5-O-(1-Carboxyvinyl)-3-phosphoshikimate => Chorismate + Phosphate in the cytosol. Chorismate synthase (EC 4.2.3.5), encoded by WP_007637662.1.
- Chorismate + L-Glutamine => Anthranilate + L-Glutamate + H+ + Pyruvate in the cytosol. Anthranilate synthase (EC 4.1.3.27), encoded by WP_007638093.1 or WP_007638328.1 or (WP_007634511.1 and WP_007634513.1).
- Anthranilate + 5-Phospho-alpha-D-ribose 1-diphosphate => Diphosphate + N-(5-Phospho-D-ribosyl)anthranilate in the cytosol. Anthranilate phosphoribosyltransferase (EC 2.4.2.18), encoded by WP_007634511.1 or WP_007638093.1.
- N-(5-Phospho-D-ribosyl)anthranilate => 1-(2-Carboxyphenylamino)-1-deoxy-D-ribulose 5-phosphate in the cytosol. Phosphoribosylanthranilate isomerase (irreversible) (EC 5.3.1.24), encoded by WP_007634510.1.
- 1-(2-Carboxyphenylamino)-1-deoxy-D-ribulose 5-phosphate + H+ => C'-(3-Indolyl)-glycerol 3-phosphate + CO2 + H2O in the cytosol. Indole-3-glycerol-phosphate synthase (EC 4.1.1.48), encoded by WP_007634510.1.
- C'-(3-Indolyl)-glycerol 3-phosphate + L-Serine => Glyceraldehyde 3-phosphate + H2O + L-Tryptophan in the cytosol. Tryptophan synthase (indoleglycerol phosphate) (EC 4.2.1.20), encoded by WP_007634508.1 and WP_007634509.1.
- C'-(3-Indolyl)-glycerol 3-phosphate => Glyceraldehyde 3-phosphate + Indole in the cytosol. Tryptophan synthase (indoleglycerol phosphate) (EC 4.2.1.20), encoded by WP_007634508.1 and WP_007634509.1.
- Indole + L-Serine => H2O + L-Tryptophan in the cytosol. Tryptophan synthase (indole) (EC 4.2.1.20), encoded by WP_007634508.1 and WP_007634509.1.
- 2-Oxoglutarate + L-Phenylalanine <=> L-Glutamate + Phenylpyruvate in the cytosol. Phenylalanine transaminase (EC 2.6.1.9), encoded by WP_007636421.1 or WP_081588991.1.
- 2-Oxoglutarate + L-Tyrosine <=> 3-(4-Hydroxyphenyl)pyruvate + L-Glutamate in the cytosol. Tyrosine transaminase (EC 2.6.1.1, 2.6.1.5, 2.6.1.57), encoded by WP_007636421.1 or WP_081588991.1.
- Coenzyme A + Phenylpyruvate + Ferredoxin (oxidized form 4:2) <=> CO2 + H+ + Phenylacetyl-CoA + Ferredoxin (reduced form 4:2) in the cytosol. Indolepyruvate ferredoxin oxidoreductase (phenylpyvurate), no gene assigned.
- Chorismate => Prephenate in the cytosol. Chorismate mutase (EC 5.4.99.5), encoded by WP_007638772.1 or WP_007639679.1.
- Nicotinamide adenine dinucleotide + Prephenate => 3-(4-Hydroxyphenyl)pyruvate + CO2 + Nicotinamide adenine dinucleotide - reduced in the cytosol. Prephenate dehydrogenase (EC 1.3.1.12), encoded by WP_007639679.1.
- H+ + Prephenate => CO2 + H2O + Phenylpyruvate in the cytosol. Prephenate dehydratase (EC 4.2.1.91), encoded by WP_007638772.1.